Organism: Trifolium pratense
Source: MapMan bin assignment (PLAZA 5.0)

Component IMP1 (2):
TPR.G6879, TPR.G12735

Component IMP2 (1):
TPR.G37909

MapMan bin: Protein modification > targeting peptide maturation > mitochondrion > IMP inner mitochondrial membrane signal peptidase heterodimer
Identifier: 18.11.2.1
Parent bin: Protein modification > targeting peptide maturation > mitochondrion
Child terms with annotated genes: Protein modification > targeting peptide maturation > mitochondrion > IMP inner mitochondrial membrane signal peptidase heterodimer > component IMP1 (2); Protein modification > targeting peptide maturation > mitochondrion > IMP inner mitochondrial membrane signal peptidase heterodimer > component IMP2 (1)
